UMP biosynthesis via de novo pathway in Cystoisospora suis

Class: Pyrimidine metabolism. Proteins placed by automatic annotation (unreviewed entries).

Sub-pathway: orotate from (S)-dihydroorotate (quinone route)
Step 1 of 1: dihydroorotate dehydrogenase (quinone) (EC 1.3.5.2). Genes: CSUI_008592 (A0A2C6KM99)
  (S)-dihydroorotate + a quinone = orotate + a quinol [RHEA:30187]

Sub-pathway: UMP from orotate
Step 2 of 2: orotidine-5'-phosphate decarboxylase (EC 4.1.1.23). Genes: CSUI_000514 (A0A2C6KNQ6)
  orotidine 5'-phosphate + H(+) = UMP + CO2 [RHEA:11596]

Not placed at a step:
Other members. Genes: CSUI_010816 (A0A2C6KG68), CSUI_001313 (A0A2C6L971)
